One subsystem of AGORA2 Klebsiella michiganensis 10 5250, a genome-scale metabolic model of Klebsiella michiganensis 10 5250, version 2.01: 398 reactions (part 1 of 2).
Reactions are grouped by the subsystem they have in other AGORA2 strains.

1. (S)-propane-1,2-diol diffusion extracellular to periplasm
   (S)-propane-1,2-diol [extracellular] <=> (S)-propane-1,2-diol [periplasm]

2. S-Propane-1,2-diol facilitated transport, periplasmatic
   (S)-propane-1,2-diol [periplasm] <=> (S)-propane-1,2-diol [cytoplasm]

3. 1,5-Diaminopentane diffusion extracellular to periplasm
   1,5-Diaminopentane [extracellular] <=> 1,5-Diaminopentane [periplasm]

4. Lysine/Cadaverine antiporter, periplasmatic
   1,5-Diaminopentane [cytoplasm] + proton [periplasm] + L-lysine [periplasm] <=> 1,5-Diaminopentane [periplasm] + proton [cytoplasm] + L-lysine [cytoplasm]

5. L-lysine reversible transport via proton symport, periplasmatic
   proton [periplasm] + L-lysine [periplasm] <=> proton [cytoplasm] + L-lysine [cytoplasm]

6. L-lysine transport out via proton antiport (cytoplasm to extracellular), periplasmatic
   proton [periplasm] + L-lysine [cytoplasm] => proton [cytoplasm] + L-lysine [periplasm]

7. L-lysine diffusion extracellular to periplasm
   L-lysine [extracellular] <=> L-lysine [periplasm]

8. L-lysine transport via ABC system, periplasmatic, EC 3.6.3.21
   ATP [cytoplasm] + Water [cytoplasm] + L-lysine [periplasm] => ADP [cytoplasm] + proton [cytoplasm] + L-lysine [cytoplasm] + hydrogenphosphate [cytoplasm]

9. meso-2,6-Diaminoheptanedioate diffusion extracellular to periplasm
   meso-2,6-Diaminoheptanedioate [extracellular] <=> meso-2,6-Diaminoheptanedioate [periplasm]

10. meso-2,6-Diaminoheptanedioate transport via proton symport, reversible, periplasmatic
   meso-2,6-Diaminoheptanedioate [periplasm] + proton [periplasm] <=> meso-2,6-Diaminoheptanedioate [cytoplasm] + proton [cytoplasm]

11. 2-Dehydro-3-deoxy-D-gluconate diffusion extracellular to periplasm
   2-Dehydro-3-deoxy-D-gluconate [extracellular] <=> 2-Dehydro-3-deoxy-D-gluconate [periplasm]

12. 2-dehydro-3-deoxy-D-gluconate transport via proton symport, reversible, periplasmatic
   2-Dehydro-3-deoxy-D-gluconate [periplasm] + proton [periplasm] <=> 2-Dehydro-3-deoxy-D-gluconate [cytoplasm] + proton [cytoplasm]

13. 2-Hydroxyphenylacetate diffusion extracellular to periplasm
   2-Hydroxyphenylacetate [extracellular] <=> 2-Hydroxyphenylacetate [periplasm]

14. 2-Hydroxyphenylacetate transport in via proton symport reversible, periplasmatic
   2-Hydroxyphenylacetate [periplasm] + proton [periplasm] <=> 2-Hydroxyphenylacetate [cytoplasm] + proton [cytoplasm]

15. (3,4-dihydroxyphenyl)acetate diffusion extracellular to periplasm
   (3,4-dihydroxyphenyl)acetate [extracellular] <=> (3,4-dihydroxyphenyl)acetate [periplasm]

16. (3,4-dihydroxyphenyl)acetate transport in via proton symport reversible, periplasmatic
   (3,4-dihydroxyphenyl)acetate [periplasm] + proton [periplasm] <=> (3,4-dihydroxyphenyl)acetate [cytoplasm] + proton [cytoplasm]

17. 3-Hydroxyphenylacetate diffusion extracellular to periplasm
   3-Hydroxyphenylacetate [extracellular] <=> 3-Hydroxyphenylacetate [periplasm]

18. 3-Hydroxyphenylacetate transport in via proton symport reversible, periplasmatic
   3-Hydroxyphenylacetate [periplasm] + proton [periplasm] <=> 3-Hydroxyphenylacetate [cytoplasm] + proton [cytoplasm]

19. acetaldehyde diffusion extracellular to periplasm
   Acetaldehyde [extracellular] <=> Acetaldehyde [periplasm]

20. Acetaldehyde Reversible Transport, periplasmatic
   Acetaldehyde [periplasm] <=> Acetaldehyde [cytoplasm]

21. N-acetyl-D-glucosamine diffusion extracellular to periplasm
   N-acetyl-D-glucosamine [extracellular] <=> N-acetyl-D-glucosamine [periplasm]

22. N-Acetyl-D-glucosamine transport via PEP:Pyr PTS, periplasmatic
   N-acetyl-D-glucosamine [periplasm] + Phosphoenolpyruvate [cytoplasm] => N-acetyl-D-glucosamine 6-phosphate(2-) [cytoplasm] + Pyruvate [cytoplasm]

23. (R)-Acetoin diffusion extracellular to periplasm
   (R)-Acetoin [extracellular] <=> (R)-Acetoin [periplasm]

24. R acetoin diffusion, periplasmatic
   (R)-Acetoin [periplasm] <=> (R)-Acetoin [cytoplasm]

25. acetate diffusion extracellular to periplasm
   Acetate [extracellular] <=> Acetate [periplasm]

26. acetate transporter, periplasmatic
   Acetate [periplasm] <=> Acetate [cytoplasm]

27. Adenosine diffusion extracellular to periplasm
   Adenosine [extracellular] <=> Adenosine [periplasm]

28. Adenosine Transport Cnt3, periplasmatic
   Adenosine [periplasm] + proton [periplasm] <=> Adenosine [cytoplasm] + proton [cytoplasm]

29. Adenosylcobalamin diffusion extracellular to periplasm
   Adenosylcobalamin [extracellular] <=> Adenosylcobalamin [periplasm]

30. Adenosylcobalamin transport via ABC system, periplasmatic
   Adenosylcobalamin [periplasm] + ATP [cytoplasm] + Water [cytoplasm] => Adenosylcobalamin [cytoplasm] + ADP [cytoplasm] + proton [cytoplasm] + hydrogenphosphate [cytoplasm]

31. 2-Oxoglutarate diffusion extracellular to periplasm
   2-Oxoglutarate [extracellular] <=> 2-Oxoglutarate [periplasm]

32. 2-oxoglutarate reversible transport via symport, periplasmatic
   2-Oxoglutarate [periplasm] + proton [periplasm] <=> 2-Oxoglutarate [cytoplasm] + proton [cytoplasm]

33. L-alanyl-L-aspartate diffusion extracellular to periplasm
   L-alanyl-L-aspartate [extracellular] <=> L-alanyl-L-aspartate [periplasm]

34. L-alanyl-L-aspartate transport via ABC system, periplasmatic
   L-alanyl-L-aspartate [periplasm] + ATP [cytoplasm] + Water [cytoplasm] => ADP [cytoplasm] + L-alanyl-L-aspartate [cytoplasm] + proton [cytoplasm] + hydrogenphosphate [cytoplasm]

35. L-alanyl-L-glutamine diffusion extracellular to periplasm
   L-alanyl-L-glutamine [extracellular] <=> L-alanyl-L-glutamine [periplasm]

36. L-alanyl-L-glutamine transport via ABC system, periplasmatic
   L-alanyl-L-glutamine [periplasm] + ATP [cytoplasm] + Water [cytoplasm] => ADP [cytoplasm] + L-alanyl-L-glutamine [cytoplasm] + proton [cytoplasm] + hydrogenphosphate [cytoplasm]

37. L-alanyl-L-glutamate diffusion extracellular to periplasm
   L-alanyl-L-glutamate [extracellular] <=> L-alanyl-L-glutamate [periplasm]

38. L-alanyl-L-glutamate transport via ABC system, periplasmatic
   L-alanyl-L-glutamate [periplasm] + ATP [cytoplasm] + Water [cytoplasm] => ADP [cytoplasm] + L-alanyl-L-glutamate [cytoplasm] + proton [cytoplasm] + hydrogenphosphate [cytoplasm]

39. L-alanylglycine diffusion extracellular to periplasm
   L-alanylglycine [extracellular] <=> L-alanylglycine [periplasm]

40. L-alanylglycine transport via ABC system, periplasmatic
   L-alanylglycine [periplasm] + ATP [cytoplasm] + Water [cytoplasm] => ADP [cytoplasm] + L-alanylglycine [cytoplasm] + proton [cytoplasm] + hydrogenphosphate [cytoplasm]

41. L-alanyl-L-histidine diffusion extracellular to periplasm
   L-alanyl-L-histidine [extracellular] <=> L-alanyl-L-histidine [periplasm]

42. L-alanyl-L-histidine transport via ABC system, periplasmatic
   L-alanyl-L-histidine [periplasm] + ATP [cytoplasm] + Water [cytoplasm] => ADP [cytoplasm] + L-alanyl-L-histidine [cytoplasm] + proton [cytoplasm] + hydrogenphosphate [cytoplasm]

43. L-alanyl-L-leucine diffusion extracellular to periplasm
   L-alanyl-L-leucine [extracellular] <=> L-alanyl-L-leucine [periplasm]

44. L-alanyl-L-leucine transport via ABC system, periplasmatic
   L-alanyl-L-leucine [periplasm] + ATP [cytoplasm] + Water [cytoplasm] => ADP [cytoplasm] + L-alanyl-L-leucine [cytoplasm] + proton [cytoplasm] + hydrogenphosphate [cytoplasm]

45. L-alanyl-L-threonine diffusion extracellular to periplasm
   L-alanyl-L-threonine [extracellular] <=> L-alanyl-L-threonine [periplasm]

46. L-alanyl-L-threonine transport via ABC system, periplasmatic
   L-alanyl-L-threonine [periplasm] + ATP [cytoplasm] + Water [cytoplasm] => ADP [cytoplasm] + L-alanyl-L-threonine [cytoplasm] + proton [cytoplasm] + hydrogenphosphate [cytoplasm]

47. D-alanine diffusion extracellular to periplasm
   D-alanine [extracellular] <=> D-alanine [periplasm]

48. D-Alanine Transport via Proton Symport, periplasmatic
   D-alanine [periplasm] + proton [periplasm] <=> D-alanine [cytoplasm] + proton [cytoplasm]

49. L-alanine diffusion extracellular to periplasm
   L-alanine [extracellular] <=> L-alanine [periplasm]

50. L-Alanine Reversible Transport via Proton Symport, periplasmatic
   L-alanine [periplasm] + proton [periplasm] <=> L-alanine [cytoplasm] + proton [cytoplasm]

51. Allantoin diffusion extracellular to periplasm
   Allantoin [extracellular] <=> Allantoin [periplasm]

52. Allatoin transport in via proton symport, periplasmatic
   Allantoin [periplasm] + proton [periplasm] <=> Allantoin [cytoplasm] + proton [cytoplasm]

53. D-Arabinose diffusion extracellular to periplasm
   D-Arabinose [extracellular] <=> D-Arabinose [periplasm]

54. L-arabinose transport via ABC system, periplasmatic
   D-Arabinose [periplasm] + ATP [cytoplasm] + Water [cytoplasm] => ADP [cytoplasm] + D-Arabinose [cytoplasm] + proton [cytoplasm] + hydrogenphosphate [cytoplasm]

55. L-arabinose diffusion extracellular to periplasm
   L-arabinose [extracellular] <=> L-arabinose [periplasm]

56. L-arabinose transport via ABC system, periplasmatic, EC 3.6.3.17
   L-arabinose [periplasm] + ATP [cytoplasm] + Water [cytoplasm] => ADP [cytoplasm] + L-arabinose [cytoplasm] + proton [cytoplasm] + hydrogenphosphate [cytoplasm]

57. L-arabinose transport via proton symport, periplasmatic
   L-arabinose [periplasm] + proton [periplasm] <=> L-arabinose [cytoplasm] + proton [cytoplasm]

58. Arbutin diffusion extracellular to periplasm
   Arbutin [extracellular] <=> Arbutin [periplasm]

59. arbutin transport via PEP:Pyr PTS, periplasmatic
   Arbutin [periplasm] + Phosphoenolpyruvate [cytoplasm] => Arbutin 6-phosphate [cytoplasm] + Pyruvate [cytoplasm]

60. L-arginine diffusion extracellular to periplasm
   L-arginine [extracellular] <=> L-arginine [periplasm]

61. L-arginine transport via ABC system, periplasmatic, EC 3.6.3.21
   L-arginine [periplasm] + ATP [cytoplasm] + Water [cytoplasm] => ADP [cytoplasm] + L-arginine [cytoplasm] + proton [cytoplasm] + hydrogenphosphate [cytoplasm]

62. Y+Lat2 Utilized Transport, periplasmatic
   L-arginine [periplasm] + Ornithine [cytoplasm] <=> L-arginine [cytoplasm] + Ornithine [periplasm]

63. ornithine transport via ABC system, periplasmatic, EC 3.6.3.21
   ATP [cytoplasm] + Water [cytoplasm] + Ornithine [periplasm] => ADP [cytoplasm] + proton [cytoplasm] + Ornithine [cytoplasm] + hydrogenphosphate [cytoplasm]

64. Ornithine diffusion extracellular to periplasm
   Ornithine [extracellular] <=> Ornithine [periplasm]

65. arsenite diffusion extracellular to periplasm
   arsenite [extracellular] <=> arsenite [periplasm]

66. arsenite transport via diffusion, periplasmatic
   arsenite [periplasm] <=> arsenite [cytoplasm]

67. arsenate diffusion extracellular to periplasm
   arsenate [extracellular] <=> arsenate [periplasm]

68. Arsenate transport via permease, periplasmatic
   arsenate [periplasm] <=> arsenate [cytoplasm]

69. L-aspartate diffusion extracellular to periplasm
   L-aspartate [extracellular] <=> L-aspartate [periplasm]

70. L-aspartate transport via ABC system, periplasmatic, EC 3.6.3.21
   L-aspartate [periplasm] + ATP [cytoplasm] + Water [cytoplasm] => ADP [cytoplasm] + L-aspartate [cytoplasm] + proton [cytoplasm] + hydrogenphosphate [cytoplasm]

71. Aspartate transport via proton symport (2 H) irreversible, periplasmatic
   L-aspartate [periplasm] + 2 proton [periplasm] => L-aspartate [cytoplasm] + 2 proton [cytoplasm]

72. L-asparate transport via proton symport (3 H), periplasmatic
   L-aspartate [periplasm] + 3 proton [periplasm] => L-aspartate [cytoplasm] + 3 proton [cytoplasm]

73. L-aspartate transport in via proton symport, periplasmatic
   L-aspartate [periplasm] + proton [periplasm] => L-aspartate [cytoplasm] + proton [cytoplasm]

74. butanesulfonate diffusion extracellular to periplasm
   butanesulfonate [extracellular] <=> butanesulfonate [periplasm]

75. butanesulfonate transport via ABC system, periplasmatic
   ATP [cytoplasm] + butanesulfonate [periplasm] + Water [cytoplasm] => ADP [cytoplasm] + butanesulfonate [cytoplasm] + proton [cytoplasm] + hydrogenphosphate [cytoplasm]

76. calcium(2+) diffusion extracellular to periplasm, EC 3.6.3.8
   calcium(2+) [extracellular] <=> calcium(2+) [periplasm]

77. Calcium transport via proton antiport, irreversible, periplasmatic
   calcium(2+) [periplasm] + proton [cytoplasm] => calcium(2+) [cytoplasm] + proton [periplasm]

78. Cob(I)alamin diffusion extracellular to periplasm
   Cob(I)alamin [extracellular] <=> Cob(I)alamin [periplasm]

79. Cob(1)alamin transport via ABC system, periplasmatic, EC 3.6.3.33
   ATP [cytoplasm] + Cob(I)alamin [periplasm] + Water [cytoplasm] => ADP [cytoplasm] + Cob(I)alamin [cytoplasm] + proton [cytoplasm] + hydrogenphosphate [cytoplasm]

80. Cob(II)alamin diffusion extracellular to periplasm
   Cob(II)alamin [extracellular] <=> Cob(II)alamin [periplasm]

81. Cob(II)alamin transport via ABC system, periplasmatic
   ATP [cytoplasm] + Cob(II)alamin [periplasm] + Water [cytoplasm] => ADP [cytoplasm] + Cob(II)alamin [cytoplasm] + proton [cytoplasm] + hydrogenphosphate [cytoplasm]

82. cadmium transport out via ABC system, periplasmatic
   ATP [cytoplasm] + Cadmium [cytoplasm] + Water [cytoplasm] => ADP [cytoplasm] + Cadmium [periplasm] + proton [cytoplasm] + hydrogenphosphate [cytoplasm]

83. Cadmium diffusion extracellular to periplasm
   Cadmium [extracellular] <=> Cadmium [periplasm]

84. cellobiose diffusion extracellular to periplasm
   cellobiose [extracellular] <=> cellobiose [periplasm]

85. cellobiose transport via PEPPyr PTS, periplasmatic
   cellobiose [periplasm] + Phosphoenolpyruvate [cytoplasm] => 6-Phospho-beta-D-glucosyl-(1,4)-D-glucose [cytoplasm] + Pyruvate [cytoplasm]

86. L-cysteinylglycine diffusion extracellular to periplasm
   L-cysteinylglycine [extracellular] <=> L-cysteinylglycine [periplasm]

87. L-cysteinylglycine transport via ABC system, periplasmatic
   ATP [cytoplasm] + L-cysteinylglycine [periplasm] + Water [cytoplasm] => ADP [cytoplasm] + L-cysteinylglycine [cytoplasm] + proton [cytoplasm] + hydrogenphosphate [cytoplasm]

88. Choline diffusion extracellular to periplasm
   Choline [extracellular] <=> Choline [periplasm]

89. choline transport via proton symport, reversible, periplasmatic
   Choline [periplasm] + proton [periplasm] <=> Choline [cytoplasm] + proton [cytoplasm]

90. Citrate diffusion extracellular to periplasm
   Citrate [extracellular] <=> Citrate [periplasm]

91. citrate transport in via proton symport, periplasmatic
   Citrate [periplasm] + proton [periplasm] => Citrate [cytoplasm] + proton [cytoplasm]

92. iron (III) dicitrate transport via ABC system, periplasmatic
   ATP [cytoplasm] + 2 Citrate [periplasm] + Fe3+ [periplasm] + Water [cytoplasm] => ADP [cytoplasm] + 2 Citrate [cytoplasm] + Fe3+ [cytoplasm] + proton [cytoplasm] + hydrogenphosphate [cytoplasm]

93. Chloride diffusion extracellular to periplasm
   Chloride [extracellular] <=> Chloride [periplasm]

94. Major Facilitator(MFS) TCDB:2.A.1.14.6, periplasmatic
   Chloride [periplasm] <=> Chloride [cytoplasm]

95. carbon dioxide diffusion extracellular to periplasm
   Carbon dioxide [extracellular] <=> Carbon dioxide [periplasm]

96. CO2 Transporter via Diffusion, periplasmatic
   Carbon dioxide [periplasm] <=> Carbon dioxide [cytoplasm]

97. Co2+ diffusion extracellular to periplasm
   Co2+ [extracellular] <=> Co2+ [periplasm]

98. cobalt transport in/out via permease (no H+), periplasmatic
   Co2+ [cytoplasm] <=> Co2+ [periplasm]

99. cytosine diffusion extracellular to periplasm
   cytosine [extracellular] <=> cytosine [periplasm]

100. cytosine transport in via proton symport, periplasmatic
   cytosine [periplasm] + proton [periplasm] => cytosine [cytoplasm] + proton [cytoplasm]

101. Cu2+ diffusion extracellular to periplasm
   Cu2+ [extracellular] <=> Cu2+ [periplasm]

102. Copper transport via ABC system, periplasmatic
   ATP [cytoplasm] + Cu2+ [periplasm] + Water [cytoplasm] => ADP [cytoplasm] + Cu2+ [cytoplasm] + proton [cytoplasm] + hydrogenphosphate [cytoplasm]

103. Copper export via ATPase, periplasmatic
   ATP [cytoplasm] + Cu2+ [cytoplasm] + Water [cytoplasm] => ADP [cytoplasm] + Cu2+ [periplasm] + proton [cytoplasm] + hydrogenphosphate [cytoplasm]

104. Cyanate diffusion extracellular to periplasm
   Cyanate [extracellular] <=> Cyanate [periplasm]

105. Cyanate transport via proton symport, periplasmatic
   Cyanate [periplasm] + proton [periplasm] => Cyanate [cytoplasm] + proton [cytoplasm]

106. Cytidine diffusion extracellular to periplasm
   Cytidine [extracellular] <=> Cytidine [periplasm]

107. Cytidine Transport in via Proton Symport, Reversible, periplasmatic
   Cytidine [periplasm] + proton [periplasm] <=> Cytidine [cytoplasm] + proton [cytoplasm]

108. diacetyl transport out via proton antiport, periplasmatic
   Diacetyl [cytoplasm] + proton [periplasm] => Diacetyl [periplasm] + proton [cytoplasm]

109. Diacetyl diffusion extracellular to periplasm
   Diacetyl [extracellular] <=> Diacetyl [periplasm]

110. 2-deoxyadenosine diffusion extracellular to periplasm
   2-deoxyadenosine [extracellular] <=> 2-deoxyadenosine [periplasm]

111. deoxyadenosine transport in via proton symport reversible, periplasmatic
   2-deoxyadenosine [periplasm] + proton [periplasm] <=> 2-deoxyadenosine [cytoplasm] + proton [cytoplasm]

112. Deoxycytidine diffusion extracellular to periplasm
   Deoxycytidine [extracellular] <=> Deoxycytidine [periplasm]

113. deoxycytidine transport in via proton symport reversible, periplasmatic
   Deoxycytidine [periplasm] + proton [periplasm] <=> Deoxycytidine [cytoplasm] + proton [cytoplasm]

114. Deoxyguanosine diffusion extracellular to periplasm
   Deoxyguanosine [extracellular] <=> Deoxyguanosine [periplasm]

115. deoxyguanosine transport in via proton symport, periplasmatic
   Deoxyguanosine [periplasm] + proton [periplasm] => Deoxyguanosine [cytoplasm] + proton [cytoplasm]

116. 2,3-dihydroxicinnamic acid diffusion extracellular to periplasm
   2,3-dihydroxicinnamic acid [extracellular] <=> 2,3-dihydroxicinnamic acid [periplasm]

117. 2,3-dihydroxicinnamic acid transport in via proton symport reversible, periplasmatic
   2,3-dihydroxicinnamic acid [periplasm] + proton [periplasm] <=> 2,3-dihydroxicinnamic acid [cytoplasm] + proton [cytoplasm]

118. 3-(2,3-Dihydroxyphenyl)propanoate diffusion extracellular to periplasm
   3-(2,3-Dihydroxyphenyl)propanoate [extracellular] <=> 3-(2,3-Dihydroxyphenyl)propanoate [periplasm]

119. 3-(2,3-Dihydroxyphenyl)propanoate transport in via proton symport reversible, periplasmatic
   3-(2,3-Dihydroxyphenyl)propanoate [periplasm] + proton [periplasm] <=> 3-(2,3-Dihydroxyphenyl)propanoate [cytoplasm] + proton [cytoplasm]

120. Deoxyinosine diffusion extracellular to periplasm
   Deoxyinosine [extracellular] <=> Deoxyinosine [periplasm]

121. deoxyinosine transport in via proton symport, periplasmatic
   Deoxyinosine [periplasm] + proton [periplasm] => Deoxyinosine [cytoplasm] + proton [cytoplasm]

122. 2-deoxy-D-ribose diffusion extracellular to periplasm
   2-deoxy-D-ribose [extracellular] <=> 2-deoxy-D-ribose [periplasm]

123. Deoxyribose transport via ABC system, periplasmatic
   ATP [cytoplasm] + 2-deoxy-D-ribose [periplasm] + Water [cytoplasm] => ADP [cytoplasm] + 2-deoxy-D-ribose [cytoplasm] + proton [cytoplasm] + hydrogenphosphate [cytoplasm]

124. Deoxyuridine diffusion extracellular to periplasm
   Deoxyuridine [extracellular] <=> Deoxyuridine [periplasm]

125. deoxyuridine transport in via proton symport, periplasmatic
   Deoxyuridine [periplasm] + proton [periplasm] => Deoxyuridine [cytoplasm] + proton [cytoplasm]

126. etha[c] diffusion extracellular to periplasm
   Ethanolamine [extracellular] <=> Ethanolamine [periplasm]

127. Ethanolamine transport in via proton symport, periplasmatic
   Ethanolamine [periplasm] + proton [periplasm] => Ethanolamine [cytoplasm] + proton [cytoplasm]

128. ethanesulfonate diffusion extracellular to periplasm
   ethanesulfonate [extracellular] <=> ethanesulfonate [periplasm]

129. ethanesulfonate transport via ABC system, periplasmatic
   ATP [cytoplasm] + ethanesulfonate [periplasm] + Water [cytoplasm] => ADP [cytoplasm] + ethanesulfonate [cytoplasm] + proton [cytoplasm] + hydrogenphosphate [cytoplasm]

130. ethanol diffusion extracellular to periplasm
   Ethanol [extracellular] <=> Ethanol [periplasm]

131. ethanol reversible transport via proton symport, periplasmatic
   Ethanol [periplasm] + proton [periplasm] <=> Ethanol [cytoplasm] + proton [cytoplasm]

132. Fe2+ diffusion extracellular to periplasm
   Fe2+ [extracellular] <=> Fe2+ [periplasm]

133. iron (II) transport via ABC system, periplasmatic
   ATP [cytoplasm] + Fe2+ [periplasm] + Water [cytoplasm] => ADP [cytoplasm] + Fe2+ [cytoplasm] + proton [cytoplasm] + hydrogenphosphate [cytoplasm]

134. Fe3+ diffusion extracellular to periplasm
   Fe3+ [extracellular] <=> Fe3+ [periplasm]

135. iron (III) transport via ABC system, periplasmatic, EC 3.6.3.30
   ATP [cytoplasm] + Fe3+ [periplasm] + Water [cytoplasm] => ADP [cytoplasm] + Fe3+ [cytoplasm] + proton [cytoplasm] + hydrogenphosphate [cytoplasm]

136. iron III transport, periplasmatic
   Fe3+ [periplasm] => Fe3+ [cytoplasm]

137. Ferrichrome diffusion extracellular to periplasm
   Ferrichrome [extracellular] <=> Ferrichrome [periplasm]

138. Ferrichrome transport via ABC module, periplasmatic, EC 3.6.3.34
   ATP [cytoplasm] + Ferrichrome [periplasm] + Water [cytoplasm] => ADP [cytoplasm] + Ferrichrome [cytoplasm] + proton [cytoplasm] + hydrogenphosphate [cytoplasm]

139. Formate diffusion extracellular to periplasm
   Formate [extracellular] <=> Formate [periplasm]

140. formate transport in via proton symport, periplasmatic
   Formate [periplasm] + proton [periplasm] <=> Formate [cytoplasm] + proton [cytoplasm]

141. D-Fructose diffusion extracellular to periplasm
   D-Fructose [extracellular] <=> D-Fructose [periplasm]

142. D-fructose transport via PEP:Pyr PTS, periplasmatic
   D-Fructose [periplasm] + Phosphoenolpyruvate [cytoplasm] => D-Fructose 1-phosphate [cytoplasm] + Pyruvate [cytoplasm]

143. L-Fucose 1-phosphate diffusion extracellular to periplasm
   L-Fucose 1-phosphate [extracellular] <=> L-Fucose 1-phosphate [periplasm]

144. Fucose 1-phosphate transport via phosphate antiport, periplasmatic
   L-Fucose 1-phosphate [periplasm] + 2 hydrogenphosphate [cytoplasm] <=> L-Fucose 1-phosphate [cytoplasm] + 2 hydrogenphosphate [periplasm]

145. Fumarate diffusion extracellular to periplasm
   Fumarate [extracellular] <=> Fumarate [periplasm]

146. Fumarate transport via proton symport (2 H), periplasmatic
   Fumarate [periplasm] + 2 proton [periplasm] => Fumarate [cytoplasm] + 2 proton [cytoplasm]

147. Fumarate transport via diffusion, periplasmatic
   Fumarate [cytoplasm] <=> Fumarate [periplasm]

148. D-Glucose 6-phosphate diffusion extracellular to periplasm
   D-Glucose 6-phosphate [extracellular] <=> D-Glucose 6-phosphate [periplasm]

149. Glucose-6-phosphate transport via phosphate antiport, periplasmatic
   D-Glucose 6-phosphate [periplasm] + 2 hydrogenphosphate [cytoplasm] => D-Glucose 6-phosphate [cytoplasm] + 2 hydrogenphosphate [periplasm]

150. D-Galactonate diffusion extracellular to periplasm
   D-Galactonate [extracellular] <=> D-Galactonate [periplasm]

151. D-galactonate transport via proton symport, reversible, periplasmatic
   D-Galactonate [periplasm] + proton [periplasm] <=> D-Galactonate [cytoplasm] + proton [cytoplasm]

152. D-Galactarate diffusion extracellular to periplasm
   D-Galactarate [extracellular] <=> D-Galactarate [periplasm]

153. galactarate transport in via proton symport, periplasmatic
   D-Galactarate [periplasm] + proton [periplasm] <=> D-Galactarate [cytoplasm] + proton [cytoplasm]

154. galactitol diffusion extracellular to periplasm
   galactitol [extracellular] <=> galactitol [periplasm]

155. Galactitol transport via PEP:Pyr PTS, periplasmatic
   galactitol [periplasm] + Phosphoenolpyruvate [cytoplasm] => Galactitol 1-phosphate [cytoplasm] + Pyruvate [cytoplasm]

156. galacturonate transport in via proton symport, periplasmatic
   D-Galacturonate [cytoplasm] + proton [cytoplasm] <=> D-Galacturonate [periplasm] + proton [periplasm]

157. D-Galacturonate diffusion extracellular to periplasm
   D-Galacturonate [extracellular] <=> D-Galacturonate [periplasm]

158. D-Galactose diffusion extracellular to periplasm
   D-Galactose [extracellular] <=> D-Galactose [periplasm]

159. D-galactose transport via ABC system, periplasmatic, EC 3.6.3.17
   ATP [cytoplasm] + D-Galactose [periplasm] + Water [cytoplasm] => ADP [cytoplasm] + D-Galactose [cytoplasm] + proton [cytoplasm] + hydrogenphosphate [cytoplasm]

160. D-Galactose Transport via Proton Symport, periplasmatic
   D-Galactose [periplasm] + 2 proton [periplasm] <=> D-Galactose [cytoplasm] + 2 proton [cytoplasm]

161. D-Glucosamine diffusion extracellular to periplasm
   D-Glucosamine [extracellular] <=> D-Glucosamine [periplasm]

162. D-glucosamine transport via PEP:Pyr PTS, periplasmatic
   D-Glucosamine [periplasm] + Phosphoenolpyruvate [cytoplasm] => D-Glucosamine 6-phosphate [cytoplasm] + Pyruvate [cytoplasm]

163. glycolaldehyde diffusion extracellular to periplasm
   glycolaldehyde [extracellular] <=> glycolaldehyde [periplasm]

164. Glycoaldehydye reversible transport, periplasmatic
   glycolaldehyde [periplasm] <=> glycolaldehyde [cytoplasm]

165. D-gluconate diffusion extracellular to periplasm
   D-gluconate [extracellular] <=> D-gluconate [periplasm]

166. D-gluconate transport via proton symport, reversible, periplasmatic
   D-gluconate [periplasm] + proton [periplasm] <=> D-gluconate [cytoplasm] + proton [cytoplasm]

167. D-glucarate(2-) diffusion extracellular to periplasm
   D-glucarate(2-) [extracellular] <=> D-glucarate(2-) [periplasm]

168. glucarate transport in via proton symport, periplasmatic
   D-glucarate(2-) [periplasm] + proton [periplasm] <=> D-glucarate(2-) [cytoplasm] + proton [cytoplasm]

169. D-glucuronate diffusion extracellular to periplasm
   D-glucuronate [extracellular] <=> D-glucuronate [periplasm]

170. glucuronate transport in via proton symport, periplasmatic
   D-glucuronate [periplasm] + proton [periplasm] <=> D-glucuronate [cytoplasm] + proton [cytoplasm]

171. D-glucose diffusion extracellular to periplasm
   D-glucose [extracellular] <=> D-glucose [periplasm]

172. D-glucose transport via ABC system, periplasmatic, EC 3.6.3.17
   ATP [cytoplasm] + D-glucose [periplasm] + Water [cytoplasm] => ADP [cytoplasm] + D-glucose [cytoplasm] + proton [cytoplasm] + hydrogenphosphate [cytoplasm]

173. D-glucose transport via PEP:Pyr PTS, periplasmatic
   D-glucose [periplasm] + Phosphoenolpyruvate [cytoplasm] => D-Glucose 6-phosphate [cytoplasm] + Pyruvate [cytoplasm]

174. D-glucose transport in via proton symport, periplasmatic
   D-glucose [periplasm] + proton [periplasm] => D-glucose [cytoplasm] + proton [cytoplasm]

175. L-glutamine diffusion extracellular to periplasm
   L-glutamine [extracellular] <=> L-glutamine [periplasm]

176. L-glutamine transport via ABC system, periplasmatic, EC 3.6.3.21
   ATP [cytoplasm] + L-glutamine [periplasm] + Water [cytoplasm] => ADP [cytoplasm] + L-glutamine [cytoplasm] + proton [cytoplasm] + hydrogenphosphate [cytoplasm]

177. L-glutamate diffusion extracellular to periplasm
   L-glutamate [extracellular] <=> L-glutamate [periplasm]

178. L-glutamate transport via ABC system, periplasmatic, EC 3.6.3.21
   ATP [cytoplasm] + L-glutamate [periplasm] + Water [cytoplasm] => ADP [cytoplasm] + L-glutamate [cytoplasm] + proton [cytoplasm] + hydrogenphosphate [cytoplasm]

179. L-glutamate transport via proton symport, reversible, periplasmatic
   L-glutamate [periplasm] + proton [periplasm] <=> L-glutamate [cytoplasm] + proton [cytoplasm]

180. Major Facilitator (Mfs) Tcdb:2.A.18.6.3, periplasmatic
   L-glutamate [periplasm] + Sodium [periplasm] => L-glutamate [cytoplasm] + Sodium [cytoplasm]

181. Glycyl-L-asparagine diffusion extracellular to periplasm
   Glycyl-L-asparagine [extracellular] <=> Glycyl-L-asparagine [periplasm]

182. Glycyl-L-asparagine transport via ABC system, periplasmatic
   ATP [cytoplasm] + Glycyl-L-asparagine [periplasm] + Water [cytoplasm] => ADP [cytoplasm] + Glycyl-L-asparagine [cytoplasm] + proton [cytoplasm] + hydrogenphosphate [cytoplasm]

183. Glycyl-L-aspartate diffusion extracellular to periplasm
   Glycyl-L-aspartate [extracellular] <=> Glycyl-L-aspartate [periplasm]

184. Glycyl-L-aspartate transport via ABC system, periplasmatic
   ATP [cytoplasm] + Glycyl-L-aspartate [periplasm] + Water [cytoplasm] => ADP [cytoplasm] + Glycyl-L-aspartate [cytoplasm] + proton [cytoplasm] + hydrogenphosphate [cytoplasm]

185. glycine betaine diffusion extracellular to periplasm
   glycine betaine [extracellular] <=> glycine betaine [periplasm]

186. Glycine betaine transport via ABC system, periplasmatic
   ATP [cytoplasm] + glycine betaine [periplasm] + Water [cytoplasm] => ADP [cytoplasm] + glycine betaine [cytoplasm] + proton [cytoplasm] + hydrogenphosphate [cytoplasm]

187. Glycerol 3-phosphate diffusion extracellular to periplasm
   Glycerol 3-phosphate [extracellular] <=> Glycerol 3-phosphate [periplasm]

188. sn-Glycerol 3-phosphate transport via ABC system, periplasmatic, EC 3.6.3.20
   ATP [cytoplasm] + Glycerol 3-phosphate [periplasm] + Water [cytoplasm] => ADP [cytoplasm] + Glycerol 3-phosphate [cytoplasm] + proton [cytoplasm] + hydrogenphosphate [cytoplasm]

189. glycerol-3-phosphate transport in via proton symport irreversible, periplasmatic
   Glycerol 3-phosphate [periplasm] + proton [periplasm] => Glycerol 3-phosphate [cytoplasm] + proton [cytoplasm]

190. Gly-Cys diffusion extracellular to periplasm
   Gly-Cys [extracellular] <=> Gly-Cys [periplasm]

191. Gly-Cys ABC transporter, periplasmatic
   ATP [cytoplasm] + Gly-Cys [periplasm] + Water [cytoplasm] => ADP [cytoplasm] + Gly-Cys [cytoplasm] + proton [cytoplasm] + hydrogenphosphate [cytoplasm]

192. Glycerol diffusion extracellular to periplasm
   Glycerol [extracellular] <=> Glycerol [periplasm]

193. Glycerol Transport via Channel, periplasmatic
   Glycerol [cytoplasm] <=> Glycerol [periplasm]

194. Glycyl-L-glutamine diffusion extracellular to periplasm
   Glycyl-L-glutamine [extracellular] <=> Glycyl-L-glutamine [periplasm]

195. Glycyl-L-glutamine transport via ABC system, periplasmatic
   ATP [cytoplasm] + Glycyl-L-glutamine [periplasm] + Water [cytoplasm] => ADP [cytoplasm] + Glycyl-L-glutamine [cytoplasm] + proton [cytoplasm] + hydrogenphosphate [cytoplasm]

196. Glycyl-L-glutamate diffusion extracellular to periplasm
   Glycyl-L-glutamate [extracellular] <=> Glycyl-L-glutamate [periplasm]

197. Glycyl-L-glutamate transport via ABC system, periplasmatic
   ATP [cytoplasm] + Glycyl-L-glutamate [periplasm] + Water [cytoplasm] => ADP [cytoplasm] + Glycyl-L-glutamate [cytoplasm] + proton [cytoplasm] + hydrogenphosphate [cytoplasm]

Subsystem: Transport, periplasmatic